(R)-mevalonate biosynthesis in Chaetura pelagica

Class: Metabolic intermediate biosynthesis. Proteins placed by automatic annotation (unreviewed entries).

Sub-pathway: (R)-mevalonate from acetyl-CoA
Step 2 of 3: hydroxymethylglutaryl-CoA synthase (EC 2.3.3.10). Genes: M959_11608 (A0A093BQY3)
  acetoacetyl-CoA + acetyl-CoA + H2O = (3S)-3-hydroxy-3-methylglutaryl-CoA + CoA + H(+) [RHEA:10188]
